Organism: Homo sapiens
Evidence: text mining, prediction, high-throughput screens or automatic expansion of pathway diagrams; not curated as such by hand

Text-mined or predicted regulation:
Transcription factors without a cited paper, each regulates transcription of [this gene product]: CTCF, E2F4, ETS1, FOS, PRDM14, STAT1 [PAZAR, DoRothEA confidence D]; ELF1, GABPA [ENCODE-proximal]; ZBTB11 [ReMap, DoRothEA confidence D]
Phosphorylation at Ser127 by BUB1 [PhosphoNetworks]
Phosphorylation at Ser404 by BUB1 [PhosphoNetworks]

Target: LAS1L
Identifier: Q9Y4W2
Protein name: Ribosomal biogenesis protein LAS1L